Coprococcus comes ATCC 27758
============================

Carbohydrate-active enzymes of this genome, by CAZy family (locus or protein name [GenBank protein]).
Taxonomy ID: 470146
Lineage: cellular organisms; Bacteria; Bacillati; Bacillota; Clostridia; Lachnospirales; Lachnospiraceae; Allocoprococcus; Allocoprococcus comes
Glycoside Hydrolases (GH) in 47 proteins; GlycosylTransferases (GT) in 33 proteins; Carbohydrate Esterases (CE) in 3 proteins; Carbohydrate-Binding Modules (CBM) in 14 proteins

GH2
  NQ556_02790 [UWP14659.1]
  NQ556_04070 [UWP14885.1]
  NQ556_05795 [UWP15209.1]
  NQ556_12320 [UWP13406.1]
GH2+CBM32+CBM32
  NQ556_15610 [UWP14001.1]
GH3
  NQ556_13205 [UWP13567.1]
  NQ556_13210 [UWP13568.1]
  NQ556_13240 [UWP13574.1]
  NQ556_14540 [UWP13807.1]
GH5
  NQ556_02920 [UWP14681.1]
GH13
  NQ556_12310 [UWP13404.1]
  NQ556_14855 [UWP15794.1]
  NQ556_15390 [UWP13964.1]
  NQ556_09215 [UWP12837.1]
  NQ556_03850 [UWP14846.1]
  NQ556_04650 (GlgX) [UWP14996.1]
  NQ556_05935 [UWP15233.1]
GH18
  NQ556_00205 [UWP14177.1]
GH23
  NQ556_01260 [UWP14377.1]
  NQ556_08235 [UWP15660.1]
  NQ556_16305 [UWP14130.1]
GH25
  NQ556_06575 [UWP15354.1]
GH25+CBM50
  NQ556_09620 [UWP12913.1]
GH31
  NQ556_15385 [UWP13963.1]
  NQ556_14535 (YicI) [UWP13806.1]
GH32
  NQ556_16070 [UWP14085.1]
  NQ556_03690 [UWP14817.1]
GH35
  NQ556_13195 [UWP13565.1]
GH36
  NQ556_00460 [UWP14225.1]
  NQ556_03845 [UWP14845.1]
  NQ556_16175 [UWP14106.1]
GH42
  NQ556_03945 [UWP14863.1]
  NQ556_12030 [UWP13353.1]
GH43+CBM91
  NQ556_02925 [UWP14682.1]
GH65
  NQ556_02795 [UWP14660.1]
GH77
  NQ556_10180 (MalQ) [UWP13015.1]
GH78
  NQ556_13215 [UWP13569.1]
GH94
  NQ556_13225 [UWP13571.1]
GH146
  NQ556_00560 [UWP14244.1]
GH148
  NQ556_13230 [UWP13572.1]
GH190
  NQ556_09365 [UWP12866.1]
GHnc
  NQ556_12015 [UWP13351.1]
  NQ556_08855 [UWP12772.1]
GT2
  NQ556_05210 [UWP15100.1]
  NQ556_13440 [UWP13611.1]
  NQ556_05175 [UWP15093.1]
  NQ556_10865 [UWP13137.1]
  NQ556_10940 [UWP13151.1]
  NQ556_13375 [UWP13599.1]
  NQ556_06430 [UWP15327.1]
  NQ556_06450 [UWP15331.1]
  NQ556_10930 [UWP13149.1]
  NQ556_05225 [UWP15103.1]
  NQ556_03090 [UWP14707.1]
GT2+GT2
  NQ556_05200 [UWP15098.1]
  NQ556_05195 [UWP15097.1]
GT4
  NQ556_03795 [UWP14838.1]
  NQ556_06415 [UWP15325.1]
  NQ556_06435 (fragment) [UWP15328.1]
  NQ556_06445 [UWP15330.1]
  NQ556_06410 [UWP15324.1]
  NQ556_03060 [UWP14701.1]
  NQ556_03805 [UWP14840.1]
GT5
  NQ556_06265 (GlgA) [UWP15296.1]
GT26
  NQ556_03505 [UWP14781.1]
GT28
  NQ556_00410 [UWP14215.1]
GT35
  NQ556_00145 [UWP14166.1]
  NQ556_10170 (GlgP) [UWP13013.1]
GT51
  NQ556_11230 [UWP13207.1]
GT111+GT8
  NQ556_10915 (fragment) [UWP13146.1]
GT119
  NQ556_04570 [UWP14980.1]
  NQ556_08445 [UWP12699.1]
  NQ556_04520 [UWP14971.1]
  NQ556_09510 [UWP12893.1]
GT125
  NQ556_10855 (fragment) [UWP13135.1]
CE4
  NQ556_03870 [UWP14850.1]
  NQ556_05505 [UWP15724.1]
CE9
  NQ556_08030 (NagA) [UWP15627.1]
CBM13+CBM13
  NQ556_15365 [UWP13959.1]
CBM13+CBM13+CBM13+CBM13+CBM13
  NQ556_10960 [UWP13155.1]
CBM13+CBM13+CBM13+CBM13+CBM13+CBM13+CBM13
  NQ556_05380 [UWP15133.1]
CBM13+CBM13+CBM13+CBM13+CBM13+CBM13+CBM13+GHnc
  NQ556_10950 [UWP13153.1]
CBM13+CBMnc+CBM13+CBM13+CBM13+CBM13
  NQ556_05385 [UWP15134.1]
CBM34+GH13
  NQ556_01875 [UWP14488.1]
CBM48+GH13
  NQ556_15895 (GlgB) [UWP14051.1]
  NQ556_05790 (GlgB) [UWP15208.1]
CBM50
  NQ556_15505 [UWP13981.1]
  NQ556_15220 [UWP13933.1]